EMBL GEMs Chitinophaga costaii A37T2: Membrane Lipid Metabolism
Organism: Chitinophaga costaii A37T2
46 reactions and 23 genes.
The model file names no subsystems; reactions are grouped by the subsystem or pathway that their identifiers have in BiGG, VMH, KEGG or MetaCyc, so a group may be only a fragment of its pathway.

1. Acetyl-CoA C-acyltransferase (decanoyl-CoA) (r), EC 2.3.1.9
   3-Oxododecanoyl-CoA + CoA → Acetyl-CoA + Decanoyl-CoA (n-C10:0CoA)  (cytosol)
   Genes: WP_089710060.1 or WP_089715038.1

2. Acetyl-CoA C-acetyltransferase, EC 2.3.1.9
   2 Acetyl-CoA ⇌ Acetoacetyl-CoA + CoA  (cytosol)
   Genes: WP_089710060.1 or WP_089714013.1 or WP_089715038.1

3. 3-hydroxyacyl-CoA dehydrogenase (acetoacetyl-CoA), EC 1.1.1.35
   Acetoacetyl-CoA + H+ + NADH ⇌ (S)-3-Hydroxybutanoyl-CoA + NAD+  (cytosol)
   Genes: WP_089711283.1 or WP_089711709.1

4. 3-hydroxyacyl-CoA dehydratase (3-hydroxybutanoyl-CoA), EC 4.2.1.55
   (S)-3-Hydroxybutanoyl-CoA ⇌ Crotonoyl-CoA + H2O  (cytosol)
   Genes: WP_089711887.1 or WP_089712487.1

5. Acyl-CoA dehydrogenase (butanoyl-CoA), EC 1.3.99.3
   Butanoyl-CoA + FAD ⇌ Crotonoyl-CoA + FADH2  (cytosol)
   Genes: WP_089712530.1

6. 3-ketoacyl-CoA thiolase, EC 2.3.1.9
   Acetoacetyl-CoA + CoA → 2 Acetyl-CoA  (cytosol)
   Genes: WP_089715038.1

7. Acetyl-CoA C-acyltransferase (butanoyl-CoA) (r), EC 2.3.1.9
   Acetyl-CoA + Butanoyl-CoA ⇌ 3-Oxohexanoyl-CoA + CoA  (cytosol)
   Genes: WP_089710060.1 or WP_089715038.1

8. 3-hydroxyacyl-CoA dehydrogenase (3-oxohexanoyl-CoA), EC 1.1.1.35
   3-Oxohexanoyl-CoA + H+ + NADH ⇌ (S)-3-Hydroxyhexanoyl-CoA + NAD+  (cytosol)
   Genes: WP_089710129.1 or WP_089711283.1 or WP_089711709.1

9. 3-hydroxyacyl-CoA dehydratase (3-hydroxyhexanoyl-CoA), EC 4.2.1.74
   (S)-3-Hydroxyhexanoyl-CoA ⇌ H2O + Trans-Hex-2-enoyl-CoA  (cytosol)
   Genes: WP_089711887.1 or WP_089712487.1

10. Acyl-CoA dehydrogenase (hexanoyl-CoA), EC 1.3.99.3
   FAD + Hexanoyl-CoA (n-C6:0CoA) ⇌ FADH2 + Trans-Hex-2-enoyl-CoA  (cytosol)
   Genes: WP_089712530.1

11. Acetyl-CoA C-acyltransferase (hexanoyl-CoA) (r), EC 2.3.1.9
   Acetyl-CoA + Hexanoyl-CoA (n-C6:0CoA) ⇌ 3-Oxooctanoyl-CoA + CoA  (cytosol)
   Genes: WP_089710060.1 or WP_089715038.1

12. 3-hydroxyacyl-CoA dehydrogenase (3-oxooctanoyl-CoA), EC 1.1.1.35
   3-Oxooctanoyl-CoA + H+ + NADH ⇌ (S)-3-Hydroxyoctanoyl-CoA + NAD+  (cytosol)
   Genes: WP_089710129.1 or WP_089711283.1 or WP_089711709.1

13. 3-hydroxyacyl-CoA dehydratase (3-hydroxyoctanoyl-CoA), EC 4.2.1.74
   (S)-3-Hydroxyoctanoyl-CoA ⇌ H2O + Trans-Oct-2-enoyl-CoA  (cytosol)
   Genes: WP_089711887.1 or WP_089712487.1

14. Acyl-CoA dehydrogenase (octanoyl-CoA), EC 1.3.99.3
   FAD + Octanoyl-CoA (n-C8:0CoA) ⇌ FADH2 + Trans-Oct-2-enoyl-CoA  (cytosol)
   Genes: WP_089712530.1

15. Acetyl-CoA C-acyltransferase (octanoyl-CoA) (r), EC 2.3.1.9
   Acetyl-CoA + Octanoyl-CoA (n-C8:0CoA) ⇌ 3-Oxodecanoyl-CoA + CoA  (cytosol)
   Genes: WP_089710060.1 or WP_089715038.1

16. 3-hydroxyacyl-CoA dehydrogenase (3-oxodecanoyl-CoA), EC 1.1.1.35
   3-Oxodecanoyl-CoA + H+ + NADH ⇌ (S)-3-Hydroxydecanoyl-CoA + NAD+  (cytosol)
   Genes: WP_089710129.1 or WP_089711283.1 or WP_089711709.1

17. 3-hydroxyacyl-CoA dehydratase (3-hydroxydecanoyl-CoA), EC 4.2.1.74
   (S)-3-Hydroxydecanoyl-CoA ⇌ Trans-Dec-2-enoyl-CoA + H2O  (cytosol)
   Genes: WP_089711887.1 or WP_089712487.1

18. Acyl-CoA dehydrogenase (decanoyl-CoA), EC 1.3.99.3
   Decanoyl-CoA (n-C10:0CoA) + FAD ⇌ Trans-Dec-2-enoyl-CoA + FADH2  (cytosol)
   Genes: WP_089712530.1

19. Acetyl-CoA C-acyltransferase (dodecanoyl-CoA) (r), EC 2.3.1.9
   Acetyl-CoA + Dodecanoyl-CoA (n-C12:0CoA) ⇌ 3-Oxotetradecanoyl-CoA + CoA  (cytosol)
   Genes: WP_089710060.1 or WP_089715038.1

20. 3-hydroxyacyl-CoA dehydrogenase (3-oxotetradecanoyl-CoA), EC 1.1.1.35
   3-Oxotetradecanoyl-CoA + H+ + NADH ⇌ (S)-3-Hydroxytetradecanoyl-CoA + NAD+  (cytosol)
   Genes: WP_089710129.1 or WP_089711283.1 or WP_089711709.1

21. 3-hydroxyacyl-CoA dehydratase (3-hydroxytetradecanoyl-CoA), EC 4.2.1.74
   (S)-3-Hydroxytetradecanoyl-CoA ⇌ H2O + Trans-Tetradec-2-enoyl-CoA  (cytosol)
   Genes: WP_089711887.1 or WP_089712487.1

22. Acyl-CoA dehydrogenase (tetradecanoyl-CoA), EC 1.3.99.3
   FAD + Tetradecanoyl-CoA (n-C14:0CoA) ⇌ FADH2 + Trans-Tetradec-2-enoyl-CoA  (cytosol)
   Genes: WP_089712530.1

23. 3-cis-2-trans-enoyl-CoA isomerase, EC 5.3.3.8
   Tetradecenoyl-CoA (n-C14:1CoA) ⇌ Trans-Tetradec-2-enoyl-CoA  (cytosol)
   Genes: WP_089711887.1

24. Acetyl-CoA C-acyltransferase (tetradecanoyl-CoA) (r), EC 2.3.1.9
   Acetyl-CoA + Tetradecanoyl-CoA (n-C14:0CoA) ⇌ 3-Oxohexadecanoyl-CoA + CoA  (cytosol)
   Genes: WP_089710060.1 or WP_089715038.1

25. 3-hydroxyacyl-CoA dehydrogenase (3-oxohexadecanoyl-CoA), EC 1.1.1.35
   3-Oxohexadecanoyl-CoA + H+ + NADH ⇌ (S)-3-Hydroxyhexadecanoyl-CoA + NAD+  (cytosol)
   Genes: WP_089710129.1 or WP_089711283.1 or WP_089711709.1

26. 3-hydroxyacyl-CoA dehydratase (3-hydroxyhexadecanoyl-CoA), EC 4.2.1.74
   (S)-3-Hydroxyhexadecanoyl-CoA ⇌ H2O + Trans-Hexadec-2-enoyl-CoA  (cytosol)
   Genes: WP_089711887.1 or WP_089712487.1

27. Acyl-CoA dehydrogenase (hexadecanoyl-CoA), EC 1.3.99.3
   FAD + Palmitoyl-CoA (n-C16:0CoA) ⇌ FADH2 + Trans-Hexadec-2-enoyl-CoA  (cytosol)
   Genes: WP_089712530.1

28. 3-cis-2-trans-enoyl-CoA isomerase, EC 5.3.3.8
   Hexadecenoyl-CoA (n-C16:1CoA) ⇌ Trans-Hexadec-2-enoyl-CoA  (cytosol)
   Genes: WP_089711887.1

29. 3-hydroxyacyl-CoA dehydrogenase (3-oxohexadecanoyl-CoA), EC 1.1.1.35
   (S)-3-Hydroxyhexadecanoyl-CoA + NAD+ → 3-Oxohexadecanoyl-CoA + H+ + NADH  (cytosol)

30. Acetyl-CoA acyltransferase (hexadecanoyl-CoA), (r)
   3-Oxooctadecanoyl-CoA + CoA ⇌ Acetyl-CoA + Palmitoyl-CoA (n-C16:0CoA)  (cytosol)
   Genes: WP_089715038.1

31. Acetyl-CoA carboxylase, EC 6.4.1.2
   Acetyl-CoA + ATP + Bicarbonate → ADP + H+ + Malonyl-CoA + Phosphate  (cytosol)
   Genes: (WP_089713574.1 and WP_089715067.1) or (WP_089708660.1 and WP_089708662.1 and WP_089710485.1 and WP_089715444.1)

32. Malonyl-CoA-ACP transacylase, EC 2.3.1.86
   Acyl carrier protein + Malonyl-CoA ⇌ CoA + Malonyl-[acyl-carrier protein]  (cytosol)
   Genes: WP_089710280.1

33. Beta-ketoacyl-ACP synthase, EC 2.3.1.86
   Acetyl-ACP + H+ + Malonyl-[acyl-carrier protein] → Acyl carrier protein + Acetoacetyl-ACP + CO2  (cytosol)
   Genes: WP_089708482.1 or WP_089710287.1 or WP_089710457.1 or WP_089710468.1 or WP_089711936.1

34. Acetyl-CoA ACP transacylase, EC 2.3.1.86
   Acyl carrier protein + Acetyl-CoA ⇌ Acetyl-ACP + CoA  (cytosol)
   Genes: WP_089708482.1 or WP_089710287.1 or WP_089710468.1 or WP_089711936.1

35. Beta-ketoacyl-ACP synthase (2), EC 2.3.1.180
   Acetyl-CoA + H+ + Malonyl-[acyl-carrier protein] → Acetoacetyl-ACP + CO2 + CoA  (cytosol)
   Genes: WP_089710287.1 or WP_089710468.1 or WP_089711936.1

36. 3-hydroxy-myristoyl-ACP synthesis
   Dodecanoyl-ACP (n-C12:0ACP) + 2 H+ + Malonyl-[acyl-carrier protein] + NADPH → (R)-3-Hydroxytetradecanoyl-[acyl-carrier protein] + Acyl carrier protein + CO2 + NADP+  (cytosol)
   Genes: (WP_089708482.1 and WP_089709025.1) or (WP_089709025.1 and WP_089711936.1)

37. Malonyl-ACP decarboxylase, EC 4.1.1.87
   H+ + Malonyl-[acyl-carrier protein] → Acetyl-ACP + CO2  (cytosol)
   Genes: WP_089708482.1 or WP_089710287.1 or WP_089710468.1 or WP_089711936.1

38. Acyl-CoA dehydrogenase (dodecanoyl-CoA), EC 1.3.99.3
   Dodecanoyl-CoA (n-C12:0CoA) + FAD → Trans-Dodec-2-enoyl-CoA + FADH2  (cytosol)
   Genes: WP_089712530.1

39. 3-hydroxyacyl-CoA dehydratase (3-hydroxydodecanoyl-CoA), EC 4.2.1.74
   (S)-3-Hydroxydodecanoyl-CoA ⇌ Trans-Dodec-2-enoyl-CoA + H2O  (cytosol)
   Genes: WP_089711887.1 or WP_089712487.1

40. Acyl-CoA dehydrogenase (octadecanoyl-CoA)
   FAD + Stearoyl-CoA (n-C18:0CoA) ⇌ FADH2 + Trans-Octadec-2-enoyl-CoA  (cytosol)
   Genes: WP_089712530.1

41. 3-cis-2-trans-enoyl-CoA isomerase, EC 5.3.3.8
   Octadecenoyl-CoA (n-C18:1CoA) ⇌ Trans-Octadec-2-enoyl-CoA  (cytosol)
   Genes: WP_089711887.1

42. 3-hydroxyacyl-CoA dehydratase (3-hydroxyoctadecanoyl-CoA), EC 4.2.1.134
   (S)-3-Hydroxyoctadecanoyl-CoA ⇌ H2O + Trans-Octadec-2-enoyl-CoA  (cytosol)
   Genes: WP_089711887.1

43. 3-hydroxyacyl-CoA dehydrogenase (3-oxododecanoyl-CoA), EC 1.1.1.35
   3-Oxododecanoyl-CoA + H+ + NADH ⇌ (S)-3-Hydroxydodecanoyl-CoA + NAD+  (cytosol)
   Genes: WP_089710129.1 or WP_089711283.1 or WP_089711709.1

44. 3-hydroxyacyl-CoA dehydrogenase (3-oxooctadecanoyl-CoA), peroxisomal, EC 1.1.1.35
   3-Oxooctadecanoyl-CoA + H+ + NADH ⇌ (S)-3-Hydroxyoctadecanoyl-CoA + NAD+  (cytosol)
   Genes: WP_089711283.1 or WP_089711709.1

45. CDP-Diacylglycerol pyrophostatase (Ecoli)
   H2O + 0.02 CDPdiacylglycerol (E coli) → CMP + 2 H+ + 0.02 Phosphatidate (E.coli)  (cytosol)

46. CDP-Diacylglycerol synthetase (Ecoli)
   CTP + H+ + 0.02 Phosphatidate (E.coli) ⇌ Diphosphate + 0.02 CDPdiacylglycerol (E coli)  (cytosol)
   Genes: WP_089709298.1